Organism: Humulus lupulus

Inferred computationally, by protein orthology, from the curated rice pathway; names of forms and residue numbers follow that pathway's proteins.

Steps (the source gives no order):

Reaction 1: Formation of L-Asn catalyzed by asparagine synthase
L-Gln + L-Asp + ATP + H2O => PPi + L-Glu + L-Asn + AMP
Location: cytosol
Catalysed by: HUMLU_hap_002215F_005.g3.t3, asparagine synthase (glutamine-hydrolyzing) activity (EC 6.3.5.4)
Where:
  L-Gln = L-glutamine zwitterion
  L-Asp = L-aspartate(1-)
  L-Glu = L-glutamate(1-)
  L-Asn = L-asparagine zwitterion
Follows, from another pathway: Aspartate aminotransferase

Reaction 2: Aspartate--ammonia ligase
L-Asp + NH3 + ATP => PPi + L-Asn + AMP
Location: cytosol
Catalysed by: HUMLU_hap_002215F_005.g3.t3, aspartate-ammonia ligase activity (EC 6.3.1.1)

Participating genes (1): HUMLU_hap_002215F_005.g3.t3

Pathway: Asparagine biosynthesis III
Plant Reactome R-HLH-1119354; GO: L-asparagine biosynthetic process (GO:0070981)

Part of: Amino acid biosynthesis